4-aminobutanoate degradation in Venturia effusa

Class: Amino-acid degradation. Proteins placed by automatic annotation (unreviewed entries).

Member: succinate-semialdehyde dehydrogenase (NAD(+)) (EC 1.2.1.24); succinate-semialdehyde dehydrogenase [NAD(P)(+)] (EC 1.2.1.16); succinate-semialdehyde dehydrogenase (NADP(+)) (EC 1.2.1.79). Genes: FKW77_001695 (A0A517KZ24)
  succinate semialdehyde + NAD(+) + H2O = succinate + NADH + 2 H(+) [RHEA:13217]
  succinate semialdehyde + NADP(+) + H2O = succinate + NADPH + 2 H(+) [RHEA:13213]
